Pathway: Benzoate degradation - Kaistella flava (ex Peng et al. 2021)
KEGG pathway kfa00362
Organism: Kaistella flava (ex Peng et al. 2021) (Prokaryotes > Bacteria > Bacteroidota > Kaistella)
Projected from a reference pathway through KEGG orthologs, so not all of it need apply to this organism.
Only part of this genome's gene assignments is listed here.
Class: Metabolism > Xenobiotics biodegradation and metabolism

Reactions:
  Catechol => 2-Hydroxymuconate semialdehyde. Catechol + Oxygen <=> 2-Hydroxymuconate semialdehyde (R00816, EC 1.13.11.2). Catalysed by catechol 2,3-dioxygenase: Q73A0000_01865.
  3-Oxoadipyl-CoA => Succinyl-CoA + Acetyl-CoA. Succinyl-CoA + Acetyl-CoA <=> CoA + 3-Oxoadipyl-CoA (R00829, EC 2.3.1.16, 2.3.1.174). Catalysed by acetyl-CoA acyltransferase: Q73A0000_04615; 3-oxoadipyl-CoA thiolase: pcaF (Q73A0000_04270).
  3-Hydroxypimeloyl-CoA => 3-Oxopimeloyl-CoA. 3-Hydroxypimeloyl-CoA + NAD+ <=> 3-Oxopimeloyl-CoA + NADH + H+ (R05305, EC 1.1.1.35). Catalysed by 3-hydroxyacyl-CoA dehydrogenase: Q73A0000_04605.
  3-Oxopimeloyl-CoA => Glutaryl-CoA. 3-Oxopimeloyl-CoA + CoA <=> Glutaryl-CoA + Acetyl-CoA (R05586, EC 2.3.1.16). Catalysed by acetyl-CoA acyltransferase: Q73A0000_04615.
  Glutaryl-CoA => Crotonoyl-CoA. Glutaryl-CoA + Electron-transferring flavoprotein <=> Crotonoyl-CoA + Reduced electron-transferring flavoprotein + CO2 (R02488, EC 1.3.8.6). Catalysed by glutaryl-CoA dehydrogenase: Q73A0000_03105.
  (S)-3-Hydroxybutanoyl-CoA => Acetoacetyl-CoA. (S)-3-Hydroxybutanoyl-CoA + NADP+ <=> Acetoacetyl-CoA + NADPH + H+ (R01976, EC 1.1.1.157). Catalysed by 3-hydroxybutyryl-CoA dehydrogenase: Q73A0000_04830, Q73A0000_14720.
  Acetoacetyl-CoA => Acetyl-CoA. 2 Acetyl-CoA <=> CoA + Acetoacetyl-CoA (R00238, EC 2.3.1.16, 2.3.1.9). Catalysed by acetyl-CoA C-acetyltransferase: Q73A0000_04500; acetyl-CoA acyltransferase: Q73A0000_04615.
  3-Sulfocatechol => 2-Hydroxymuconate. 3-Sulfocatechol + Oxygen + H2O <=> 2-Hydroxymuconate + Sulfite (R07795, EC 1.13.11.2). Catalysed by catechol 2,3-dioxygenase: Q73A0000_01865.
